Organism: Mariniflexile TRM1-10, genome GCF_003425985.1 (Bacteroidota); 13 of 16 orthologous groups of one pathway present.

- GltA, Citrate synthase (COG0372; EC 2.3.3.16): CJ739_RS02215 (WP_117172429.1, 428 aa)
  oxaloacetate + acetyl-CoA + H2O = citrate + CoA + H(+)
- AcnA, Aconitase A (COG1048; EC 4.2.1.3): CJ739_RS14245 (WP_117176476.1, 756 aa)
  citrate = D-threo-isocitrate
- AcnB, Aconitase B (COG1049; EC 4.2.1.3): CJ739_RS14240 (WP_117176474.1, 925 aa)
  citrate = D-threo-isocitrate
- IcdM, Isocitrate dehydrogenase (COG2838; EC 1.1.1.42): CJ739_RS00080 (WP_117171981.1, 736 aa)
  D-threo-isocitrate + NADP(+) = 2-oxoglutarate + CO2 + NADPH
- LeuB, Isocitrate dehydrogenase (COG0473; EC 1.1.1.42): CJ739_RS10395 (WP_117175027.1, 372 aa), CJ739_RS16965 (WP_117177457.1, 352 aa)
  D-threo-isocitrate + NADP(+) = 2-oxoglutarate + CO2 + NADPH
- SucA, 2-oxoglutarate dehydrogenase complex, dehydrogenase (E1) component (COG0567; EC 1.2.4.2): CJ739_RS09360 (WP_117174635.1, 913 aa)
  N(6)-[(R)-lipoyl]-L-lysyl-[protein] + 2-oxoglutarate + H(+) = N(6)-[(R)-S(8)-succinyldihydrolipoyl]-L-lysyl-[protein] + CO2
- SucD, Succinyl-CoA synthetase, alpha subunit (COG0074; EC 6.2.1.5): CJ739_RS17100 (WP_117177513.1, 290 aa)
  succinate + ATP + CoA = succinyl-CoA + ADP + phosphate
- SucC, Succinyl-CoA synthetase, beta subunit (COG0045; EC 6.2.1.5): CJ739_RS13915 (WP_117176361.1, 396 aa)
  succinate + ATP + CoA = succinyl-CoA + ADP + phosphate
- SdhA, Succinate dehydrogenase, flavoprotein subunit (COG1053; EC 1.3.5.1): CJ739_RS06000 (WP_117178782.1, 670 aa)
  a quinone + succinate = fumarate + a quinol
- SdhB/FrdB, Succinate dehydrogenase, Fe-S protein subunit (COG0479; EC 1.3.5.1): CJ739_RS05995 (WP_117173386.1, 247 aa)
  a quinone + succinate = fumarate + a quinol
- FumC, Fumarase hydratase, class II (COG0114; EC 4.2.1.2): CJ739_RS16465 (WP_117177263.1, 465 aa)
  (S)-malate = fumarate + H2O
- Mdh, Malate dehydrogenase (COG0039; EC 1.1.1.37): CJ739_RS11445 (WP_117175399.1, 306 aa)
  (S)-malate + NAD(+) = oxaloacetate + NADH + H(+)
- AllD, Malate dehydrogenase (COG2055; EC 1.1.1.37): CJ739_RS12295 (WP_117175751.1, 334 aa)
  (S)-malate + NAD(+) = oxaloacetate + NADH + H(+)
Not found in this genome: Icd (COG0538), TtdA (COG1951), FumA (COG1838)

Pathway or system: TCA cycle.
